[NiFe] hydrogenase maturation in Methanobrevibacter curvatus

Class: Protein modification. Proteins placed by automatic annotation (unreviewed entries).

Member. Genes: hypF (MBCUR_11680, A0A166AJH5)
  C-terminal L-cysteinyl-[HypE protein] + carbamoyl phosphate + ATP + H2O = C-terminal S-carboxamide-L-cysteinyl-[HypE protein] + AMP + phosphate + diphosphate + H(+) [RHEA:55636]
